Thiamine diphosphate biosynthesis in Alkaliphilus metalliredigens QYMF

Class: Cofactor biosynthesis. Proteins placed by automatic annotation (unreviewed entries).

Sub-pathway: thiamine phosphate from 4-amino-2-methyl-5-diphosphomethylpyrimidine and 4-methyl-5-(2-phosphoethyl)-thiazole
Step 1 of 1: thiamine phosphate synthase (EC 2.5.1.3). Genes: Amet_4232 (A6TVU4)
  2-[(2R,5Z)-2-carboxy-4-methylthiazol-5(2H)-ylidene]ethyl phosphate + 4-amino-2-methyl-5-(diphosphooxymethyl)pyrimidine + 2 H(+) = thiamine phosphate + CO2 + diphosphate [RHEA:47844]
  4-methyl-5-(2-phosphooxyethyl)-thiazole + 4-amino-2-methyl-5-(diphosphooxymethyl)pyrimidine + H(+) = thiamine phosphate + diphosphate [RHEA:22328]
  2-(2-carboxy-4-methylthiazol-5-yl)ethyl phosphate + 4-amino-2-methyl-5-(diphosphooxymethyl)pyrimidine + 2 H(+) = thiamine phosphate + CO2 + diphosphate [RHEA:47848]
